MapMan bin: Photosynthesis > calvin cycle > phosphopentose epimerase
Species: Micromonas commoda
Database: MapMan bin assignment (PLAZA 5.0)
Identifier: 1.2.10
Parent bin: Photosynthesis > calvin cycle

Genes assigned to this bin (1):
- MCO09G233
